A KEGG organism pathway
Organism: Acinetobacter radioresistens (Prokaryotes > Bacteria > other Gammaproteobacteria > Acinetobacter)
Genes are placed on KEGG's reference pathway by orthology. The organism may not use every step.
Only part of this genome's gene assignments is listed here.

Genes:
- DOM24_09330: ribonuclease III [K03685; EC 3.1.26.3]
- DOM24_12285: oligoribonuclease [K13288; EC 3.1.-.-]

The pathway described above: Ribosome biogenesis in eukaryotes - Acinetobacter radioresistens
KEGG pathway arj03008
Class: Genetic Information Processing > Translation

Ribosomes are the cellular factories responsible for making proteins. In eukaryotes, ribosome biogenesis involves the production and correct assembly of four rRNAs and about 80 ribosomal proteins. It requires hundreds of factors not present in the mature particle. In the absence of these proteins, ribosome biogenesis is stalled and cell growth is terminated even under optimal growth conditions. The primary pre-rRNA transcript is assembled into the 90S pre-ribosome, which contains both 40S and 60S assembly factors. Within this complex, the pre-rRNA is cleaved. pre-60S ribosomes are subjected to several sequential processing steps in the nucleoplasm involving numerous assembly intermediates before it is exported to the cytoplasm and matured into the 60S ribosomal subunit. The pre-40S ribosome is matured to the small ribosomal subunit in the cytoplasm by cleavage.
